CMP-3-deoxy-D-manno-octulosonate biosynthesis in Flavobacterium silvisoli

Class: Nucleotide-sugar biosynthesis. Proteins placed by automatic annotation (unreviewed entries).

Sub-pathway: CMP-3-deoxy-D-manno-octulosonate from 3-deoxy-D-manno-octulosonate and CTP
Step 1 of 1: 3-deoxy-manno-octulosonate cytidylyltransferase (EC 2.7.7.38). Genes: kdsB (EZL74_12805, A0A4Q9YSD8)
  3-deoxy-alpha-D-manno-oct-2-ulosonate + CTP = CMP-3-deoxy-beta-D-manno-octulosonate + diphosphate [RHEA:23448]
